Polyketide sugar unit biosynthesis - Pandoraea norimbergensis
KEGG pathway pnr00523
Organism: Pandoraea norimbergensis (Prokaryotes > Bacteria > Betaproteobacteria > Pandoraea)
The steps and any description are KEGG's general ones. This genome's genes are matched to them by orthology.
Class: Metabolism > Metabolism of terpenoids and polyketides

dTDP-L-Rha biosynthesis, Glc-1P => dTDP-L-Rha (module M00793, complete in this genome):
1. D-Glucose 1-phosphate => dTDP-glucose. dTTP + D-Glucose 1-phosphate <=> Diphosphate + dTDP-glucose (R02328, EC 2.7.7.24). Catalysed by glucose-1-phosphate thymidylyltransferase: AT302_02295.
2. dTDP-glucose => dTDP-4-oxo-6-deoxy-D-glucose. dTDP-glucose <=> dTDP-4-oxo-6-deoxy-D-glucose + H2O (R06513, EC 4.2.1.46). Catalysed by dTDP-glucose 4,6-dehydratase: AT302_02300.
3. dTDP-4-oxo-6-deoxy-D-glucose <=> dTDP-4-dehydro-beta-L-rhamnose (R06514, EC 5.1.3.13). Catalysed by dTDP-4-dehydrorhamnose 3,5-epimerase: AT302_02290, AT302_07055.
4. dTDP-4-dehydro-beta-L-rhamnose => dTDP-L-rhamnose. dTDP-L-rhamnose + NADP+ <=> dTDP-4-dehydro-beta-L-rhamnose + NADPH + H+ (R02777, EC 1.1.1.133). Catalysed by dTDP-4-dehydrorhamnose reductase: AT302_23545.

Compounds on the reference map, across all species:
D-Glucose 1-phosphate; dTDP-4-dehydro-beta-L-rhamnose; dTDP-glucose; dTDP-6-deoxy-beta-L-talose; dTDP-L-rhamnose; dTDP-4-amino-4,6-dideoxy-D-glucose; dTDP-D-glucuronate; dTDP-3,4-dioxo-2,6-dideoxy-D-glucose; dTDP-D-fucose; dTDP-4-dimethylamino-4,6-dideoxy-5-C-methyl-D-allose; dTDP-4-oxo-5-C-methyl-L-rhamnose; dTDP-4-amino-4,6-dideoxy-5-C-methyl-D-allose; dTDP-4-oxo-6-deoxy-D-glucose; dTDP-3-oxo-6-deoxy-D-glucose; dTDP-3-oxo-4,6-dideoxy-D-glucose; dTDP-3-amino-3,4,6-trideoxy-D-glucose; dTDP-D-desosamine; dTDP-6-deoxy-D-allose; dTDP-3-methyl-4-oxo-2,6-dideoxy-L-allose; dTDP-L-mycarose; Maltol; dTDP-L-megosamine; dTDP-L-olivose; dTDP-L-oleandrose; dTDP-4-oxo-2,6-dideoxy-D-glucose; dTDP-3-amino-3,6-dideoxy-D-glucose; dTDP-4-oxo-6-deoxy-D-allose; dTDP-4-oxo-2,6-dideoxy-L-mannose; dTDP-4-oxo-2,6-dideoxy-D-allose; dTDP-D-mycaminose; dTDP-3-amino-2,3,6-trideoxy-4-keto-D-glucose; dTDP-5-dimethyl-L-lyxose; dTDP-3-oxo-2,6-dideoxy-D-glucose; dTDP-2,6-dideoxy-D-kanosamine; dTDP-D-angolosamine; dTDP-4-oxo-2,3,6-trideoxy-D-glucose; dTDP-4-amino-2,3,4,6-tetradeoxy-D-glucose; dTDP-D-forosamine; dTDP-3-methyl-4-oxo-2,6-dideoxy-D-glucose; dTDP-3-amino-3,6-dideoxy-alpha-D-galactopyranose; dTDP-3-dimethylamino-3,6-dideoxy-alpha-D-galactopyranose; dTDP-3-dehydro-6-deoxy-alpha-D-galactopyranose; dTDP-3-acetamido-3,6-dideoxy-alpha-D-galactopyranose; dTDP-alpha-D-fucofuranose; dTDP-3-O-methyl-4-oxo-2,6-dideoxy-L-mannose; dTDP-3-N,N-dimethylamino-2,3,6-trideoxy-4-keto-D-glucose; dTDP-3-N,N-dimethylamino-4-oxo-2,3,6-trideoxy-L-allose; dTDP-4-hydroxyamino-4,6-dideoxy-alpha-D-glucose; dTDP-4-deoxy-4-thio-alpha-D-digitoxose; dTDP-3-O-methyl-beta-L-rhamnose; dTDP-4-oxo-alpha-D-xylose; dTDP-4-oxo-2-deoxy-alpha-D-pentos-2-ene; dTDP-4-oxo-2-deoxy-beta-L-xylose; dTDP-4-amino-2,4-dideoxy-beta-L-xylose; dTDP-4-methylamino-2,4-dideoxy-beta-L-xylose; dTDP-4-ethylamino-3-O-methyl-2,4-dideoxy-L-threo-pentopyranose; dTDP-3-methyl-4-oxo-alpha-D-ribopyranose; dTDP-madurosamine

Modules complete in this genome:
- dTDP-L-Rha biosynthesis, Glc-1P => dTDP-L-Rha (M00793)

Related pathways:
- Novobiocin biosynthesis; Amino sugar and nucleotide sugar metabolism; Streptomycin biosynthesis
